IMP biosynthesis via de novo pathway in Marinithermus hydrothermalis DSM 14884

Class: Purine metabolism. Proteins placed by automatic annotation (unreviewed entries).

Sub-pathway: IMP from 5-formamido-1-(5-phospho-D-ribosyl)imidazole-4-carboxamide
Step 1 of 1: IMP cyclohydrolase (EC 3.5.4.10); phosphoribosylaminoimidazolecarboxamide formyltransferase (EC 2.1.2.3). Genes: purH (Marky_0905, F2NQC4)
  IMP + H2O = 5-formamido-1-(5-phospho-D-ribosyl)imidazole-4-carboxamide [RHEA:18445]
  (6R)-10-formyltetrahydrofolate + 5-amino-1-(5-phospho-beta-D-ribosyl)imidazole-4-carboxamide = 5-formamido-1-(5-phospho-D-ribosyl)imidazole-4-carboxamide + (6S)-5,6,7,8-tetrahydrofolate [RHEA:22192]

Sub-pathway: N(1)-(5-phospho-D-ribosyl)glycinamide from 5-phospho-alpha-D-ribose 1-diphosphate
Step 1 of 2: amidophosphoribosyltransferase (EC 2.4.2.14). Genes: purF (Marky_0561, F2NNT8)
  5-phospho-beta-D-ribosylamine + L-glutamate + diphosphate = 5-phospho-alpha-D-ribose 1-diphosphate + L-glutamine + H2O [RHEA:14905]
Step 2 of 2: phosphoribosylamine--glycine ligase (EC 6.3.4.13). Genes: purD (Marky_1565, F2NQT6)
  5-phospho-beta-D-ribosylamine + glycine + ATP = N(1)-(5-phospho-beta-D-ribosyl)glycinamide + ADP + phosphate + H(+) [RHEA:17453]

Sub-pathway: N(2)-formyl-N(1)-(5-phospho-D-ribosyl)glycinamide from N(1)-(5-phospho-D-ribosyl)glycinamide (10-formyl THF route)
Step 1 of 1: phosphoribosylglycinamide formyltransferase 1 (EC 2.1.2.2). Genes: purN (Marky_1566, F2NQT7)
  N(1)-(5-phospho-beta-D-ribosyl)glycinamide + (6R)-10-formyltetrahydrofolate = N(2)-formyl-N(1)-(5-phospho-beta-D-ribosyl)glycinamide + (6S)-5,6,7,8-tetrahydrofolate + H(+) [RHEA:15053]

Sub-pathway: 5-amino-1-(5-phospho-D-ribosyl)imidazole from N(2)-formyl-N(1)-(5-phospho-D-ribosyl)glycinamide
Step 1 of 2: phosphoribosylformylglycinamidine synthase (EC 6.3.5.3). Genes: purL (Marky_0562, F2NNT9), purS (Marky_0565, F2NNU2)
  N(2)-formyl-N(1)-(5-phospho-beta-D-ribosyl)glycinamide + L-glutamine + ATP + H2O = 2-formamido-N(1)-(5-O-phospho-beta-D-ribosyl)acetamidine + L-glutamate + ADP + phosphate + H(+) [RHEA:17129]
Step 1 of 2: phosphoribosylformylglycinamidine synthase (EC 6.3.5.3); glutaminase (EC 3.5.1.2). Genes: purQ (Marky_0564, F2NNU1)
  N(2)-formyl-N(1)-(5-phospho-beta-D-ribosyl)glycinamide + L-glutamine + ATP + H2O = 2-formamido-N(1)-(5-O-phospho-beta-D-ribosyl)acetamidine + L-glutamate + ADP + phosphate + H(+) [RHEA:17129]
  L-glutamine + H2O = L-glutamate + NH4(+) [RHEA:15889]
Step 2 of 2: phosphoribosylformylglycinamidine cyclo-ligase (EC 6.3.3.1). Genes: purM (Marky_2213, F2NR84)
  2-formamido-N(1)-(5-O-phospho-beta-D-ribosyl)acetamidine + ATP = 5-amino-1-(5-phospho-beta-D-ribosyl)imidazole + ADP + phosphate + H(+) [RHEA:23032]

Sub-pathway: 5-amino-1-(5-phospho-D-ribosyl)imidazole-4-carboxylate from 5-amino-1-(5-phospho-D-ribosyl)imidazole (N5-CAIR route)
Step 1 of 2: 5-(carboxyamino)imidazole ribonucleotide synthase (EC 6.3.4.18). Genes: purK (Marky_1688, F2NMN9)
  5-amino-1-(5-phospho-beta-D-ribosyl)imidazole + hydrogencarbonate + ATP = 5-carboxyamino-1-(5-phospho-D-ribosyl)imidazole + ADP + phosphate + 2 H(+) [RHEA:19317]
Step 2 of 2: 5-(carboxyamino)imidazole ribonucleotide mutase (EC 5.4.99.18). Genes: purE (Marky_1689, F2NMP0)
  5-carboxyamino-1-(5-phospho-D-ribosyl)imidazole + H(+) = 5-amino-1-(5-phospho-D-ribosyl)imidazole-4-carboxylate [RHEA:13193]

Sub-pathway: 5-amino-1-(5-phospho-D-ribosyl)imidazole-4-carboxamide from 5-amino-1-(5-phospho-D-ribosyl)imidazole-4-carboxylate
Step 1 of 2: phosphoribosylaminoimidazolesuccinocarboxamide synthase (EC 6.3.2.6). Genes: purC (Marky_0566, F2NNU3)
  5-amino-1-(5-phospho-D-ribosyl)imidazole-4-carboxylate + L-aspartate + ATP = (2S)-2-[5-amino-1-(5-phospho-beta-D-ribosyl)imidazole-4-carboxamido]succinate + ADP + phosphate + 2 H(+) [RHEA:22628]
Step 2 of 2: adenylosuccinate lyase (EC 4.3.2.2). Genes: Marky_0567 (F2NNU4)
  N(6)-(1,2-dicarboxyethyl)-AMP = fumarate + AMP [RHEA:16853]
  (2S)-2-[5-amino-1-(5-phospho-beta-D-ribosyl)imidazole-4-carboxamido]succinate = 5-amino-1-(5-phospho-beta-D-ribosyl)imidazole-4-carboxamide + fumarate [RHEA:23920]
